Fatty acid biosynthesis - Ovis aries (sheep)
KEGG pathway oas00061
Organism: Ovis aries (sheep) (Eukaryotes > Animals > Mammals > Artiodactyla)
The steps and any description are KEGG's general ones. This genome's genes are matched to them by orthology.
Class: Metabolism > Lipid metabolism

Fatty acid biosynthesis, elongation (module M00083, complete in this genome):
1) Acetyl-[acyl-carrier protein] + Malonyl-[acyl-carrier protein] => Acetoacetyl-[acp]. Acetyl-[acyl-carrier protein] + Malonyl-[acyl-carrier protein] <=> Acetoacetyl-[acp] + CO2 + Acyl-carrier protein (R04355, EC 2.3.1.179, 2.3.1.85). Catalysed by fatty acid synthase, animal type: FASN (100170327); 3-oxoacyl-[acyl-carrier-protein] synthase II: OXSM (101121911).
2) Acetoacetyl-[acp] <=> (3R)-3-Hydroxybutanoyl-[acyl-carrier protein]. (3R)-3-Hydroxybutanoyl-[acyl-carrier protein] + NADP+ <=> Acetoacetyl-[acp] + NADPH + H+ (R04533, EC 2.3.1.85, 1.1.1.-). Catalysed by fatty acid synthase, animal type: FASN; carbonyl reductase 4 / 3-oxoacyl-[acyl-carrier protein] reductase beta subunit: 101111166, CBR4 (101122167).
3) (3R)-3-Hydroxybutanoyl-[acyl-carrier protein] <=> But-2-enoyl-[acyl-carrier protein]. (3R)-3-Hydroxybutanoyl-[acyl-carrier protein] <=> But-2-enoyl-[acyl-carrier protein] + H2O (R04428, EC 2.3.1.85, 4.2.1.-). Catalysed by fatty acid synthase, animal type: FASN; 3-hydroxyacyl-thioester dehydratase, animal type: HTD2 (101122389).
4) But-2-enoyl-[acyl-carrier protein] <=> Butyryl-[acp]. Butyryl-[acp] + NADP+ <=> But-2-enoyl-[acyl-carrier protein] + NADPH + H+ (R04430, EC 2.3.1.85, 1.3.1.-). Catalysed by fatty acid synthase, animal type: FASN; mitochondrial enoyl-[acyl-carrier protein] reductase / trans-2-enoyl-CoA reductase: MECR (101121831).
5) Butyryl-[acp] + Malonyl-[acyl-carrier protein] => 3-Oxohexanoyl-[acp]. Butyryl-[acp] + Malonyl-[acyl-carrier protein] <=> 3-Oxohexanoyl-[acp] + CO2 + Acyl-carrier protein (R04952, EC 2.3.1.179, 2.3.1.85). Catalysed by fatty acid synthase, animal type: FASN; 3-oxoacyl-[acyl-carrier-protein] synthase II: OXSM.
6) 3-Oxohexanoyl-[acp] <=> (3R)-3-Hydroxyhexanoyl-[acyl-carrier protein]. (3R)-3-Hydroxyhexanoyl-[acyl-carrier protein] + NADP+ <=> 3-Oxohexanoyl-[acp] + NADPH + H+ (R04953, EC 2.3.1.85, 1.1.1.-). Catalysed by fatty acid synthase, animal type: FASN; carbonyl reductase 4 / 3-oxoacyl-[acyl-carrier protein] reductase beta subunit: 101111166, CBR4.
7) (3R)-3-Hydroxyhexanoyl-[acyl-carrier protein] <=> trans-Hex-2-enoyl-[acp]. (3R)-3-Hydroxyhexanoyl-[acyl-carrier protein] <=> trans-Hex-2-enoyl-[acp] + H2O (R04954, EC 2.3.1.85, 4.2.1.-). Catalysed by fatty acid synthase, animal type: FASN; 3-hydroxyacyl-thioester dehydratase, animal type: HTD2.
8) trans-Hex-2-enoyl-[acp] <=> Hexanoyl-[acp]. Hexanoyl-[acp] + NADP+ <=> trans-Hex-2-enoyl-[acp] + NADPH + H+ (R04956, EC 2.3.1.85, 1.3.1.-). Catalysed by fatty acid synthase, animal type: FASN; mitochondrial enoyl-[acyl-carrier protein] reductase / trans-2-enoyl-CoA reductase: MECR.
9) Hexanoyl-[acp] + Malonyl-[acyl-carrier protein] => 3-Oxooctanoyl-[acp]. Hexanoyl-[acp] + Malonyl-[acyl-carrier protein] <=> 3-Oxooctanoyl-[acp] + CO2 + Acyl-carrier protein (R04957, EC 2.3.1.179, 2.3.1.85). Catalysed by fatty acid synthase, animal type: FASN; 3-oxoacyl-[acyl-carrier-protein] synthase II: OXSM.
10) 3-Oxooctanoyl-[acp] <=> (3R)-3-Hydroxyoctanoyl-[acyl-carrier protein]. (3R)-3-Hydroxyoctanoyl-[acyl-carrier protein] + NADP+ <=> 3-Oxooctanoyl-[acp] + NADPH + H+ (R04536, EC 2.3.1.85, 1.1.1.-). Catalysed by fatty acid synthase, animal type: FASN; carbonyl reductase 4 / 3-oxoacyl-[acyl-carrier protein] reductase beta subunit: 101111166, CBR4.
11) (3R)-3-Hydroxyoctanoyl-[acyl-carrier protein] <=> trans-Oct-2-enoyl-[acp]. (3R)-3-Hydroxyoctanoyl-[acyl-carrier protein] <=> trans-Oct-2-enoyl-[acp] + H2O (R04537, EC 2.3.1.85, 4.2.1.-). Catalysed by fatty acid synthase, animal type: FASN; 3-hydroxyacyl-thioester dehydratase, animal type: HTD2.
12) trans-Oct-2-enoyl-[acp] <=> Octanoyl-[acp]. Octanoyl-[acp] + NADP+ <=> trans-Oct-2-enoyl-[acp] + NADPH + H+ (R04959, EC 2.3.1.85, 1.3.1.-). Catalysed by fatty acid synthase, animal type: FASN; mitochondrial enoyl-[acyl-carrier protein] reductase / trans-2-enoyl-CoA reductase: MECR.
13) Octanoyl-[acp] + Malonyl-[acyl-carrier protein] => 3-Oxodecanoyl-[acp]. Octanoyl-[acp] + Malonyl-[acyl-carrier protein] <=> 3-Oxodecanoyl-[acp] + CO2 + Acyl-carrier protein (R04960, EC 2.3.1.179, 2.3.1.85). Catalysed by fatty acid synthase, animal type: FASN; 3-oxoacyl-[acyl-carrier-protein] synthase II: OXSM.
14) 3-Oxodecanoyl-[acp] <=> (3R)-3-Hydroxydecanoyl-[acyl-carrier protein]. (3R)-3-Hydroxydecanoyl-[acyl-carrier protein] + NADP+ <=> 3-Oxodecanoyl-[acp] + NADPH (R04534, EC 2.3.1.85, 1.1.1.-). Catalysed by fatty acid synthase, animal type: FASN; carbonyl reductase 4 / 3-oxoacyl-[acyl-carrier protein] reductase beta subunit: 101111166, CBR4.
15) (3R)-3-Hydroxydecanoyl-[acyl-carrier protein] <=> trans-Dec-2-enoyl-[acp]. (3R)-3-Hydroxydecanoyl-[acyl-carrier protein] <=> trans-Dec-2-enoyl-[acp] + H2O (R04535, EC 2.3.1.85, 4.2.1.-). Catalysed by fatty acid synthase, animal type: FASN; 3-hydroxyacyl-thioester dehydratase, animal type: HTD2.
16) trans-Dec-2-enoyl-[acp] <=> Decanoyl-[acp]. Decanoyl-[acp] + NADP+ <=> trans-Dec-2-enoyl-[acp] + NADPH + H+ (R04962, EC 2.3.1.85, 1.3.1.-). Catalysed by fatty acid synthase, animal type: FASN; mitochondrial enoyl-[acyl-carrier protein] reductase / trans-2-enoyl-CoA reductase: MECR.
17) Decanoyl-[acp] + Malonyl-[acyl-carrier protein] => 3-Oxododecanoyl-[acp]. Decanoyl-[acp] + Malonyl-[acyl-carrier protein] <=> 3-Oxododecanoyl-[acp] + CO2 + Acyl-carrier protein (R04963, EC 2.3.1.179, 2.3.1.85). Catalysed by fatty acid synthase, animal type: FASN; 3-oxoacyl-[acyl-carrier-protein] synthase II: OXSM.
18) 3-Oxododecanoyl-[acp] <=> (3R)-3-Hydroxydodecanoyl-[acyl-carrier protein]. (3R)-3-Hydroxydodecanoyl-[acyl-carrier protein] + NADP+ <=> 3-Oxododecanoyl-[acp] + NADPH + H+ (R04964, EC 2.3.1.85, 1.1.1.-). Catalysed by fatty acid synthase, animal type: FASN; carbonyl reductase 4 / 3-oxoacyl-[acyl-carrier protein] reductase beta subunit: 101111166, CBR4.
19) (3R)-3-Hydroxydodecanoyl-[acyl-carrier protein] <=> trans-Dodec-2-enoyl-[acp]. (3R)-3-Hydroxydodecanoyl-[acyl-carrier protein] <=> trans-Dodec-2-enoyl-[acp] + H2O (R04965, EC 2.3.1.85, 4.2.1.-). Catalysed by fatty acid synthase, animal type: FASN; 3-hydroxyacyl-thioester dehydratase, animal type: HTD2.
20) trans-Dodec-2-enoyl-[acp] <=> Dodecanoyl-[acyl-carrier protein]. Dodecanoyl-[acyl-carrier protein] + NADP+ <=> trans-Dodec-2-enoyl-[acp] + NADPH + H+ (R04725, EC 2.3.1.85, 1.3.1.-). Catalysed by fatty acid synthase, animal type: FASN; mitochondrial enoyl-[acyl-carrier protein] reductase / trans-2-enoyl-CoA reductase: MECR.
21) Dodecanoyl-[acyl-carrier protein] + Malonyl-[acyl-carrier protein] => 3-Oxotetradecanoyl-[acp]. Dodecanoyl-[acyl-carrier protein] + Malonyl-[acyl-carrier protein] <=> 3-Oxotetradecanoyl-[acp] + CO2 + Acyl-carrier protein (R04726, EC 2.3.1.179, 2.3.1.85). Catalysed by fatty acid synthase, animal type: FASN; 3-oxoacyl-[acyl-carrier-protein] synthase II: OXSM.
22) 3-Oxotetradecanoyl-[acp] <=> (3R)-3-Hydroxytetradecanoyl-[acyl-carrier protein]. (3R)-3-Hydroxytetradecanoyl-[acyl-carrier protein] + NADP+ <=> 3-Oxotetradecanoyl-[acp] + NADPH + H+ (R04566, EC 2.3.1.85, 1.1.1.-). Catalysed by fatty acid synthase, animal type: FASN; carbonyl reductase 4 / 3-oxoacyl-[acyl-carrier protein] reductase beta subunit: 101111166, CBR4.
23) (3R)-3-Hydroxytetradecanoyl-[acyl-carrier protein] <=> trans-Tetradec-2-enoyl-[acp]. (3R)-3-Hydroxytetradecanoyl-[acyl-carrier protein] <=> trans-Tetradec-2-enoyl-[acp] + H2O (R04568, EC 2.3.1.85, 4.2.1.-). Catalysed by fatty acid synthase, animal type: FASN; 3-hydroxyacyl-thioester dehydratase, animal type: HTD2.
24) trans-Tetradec-2-enoyl-[acp] <=> Tetradecanoyl-[acp]. Tetradecanoyl-[acp] + NADP+ <=> trans-Tetradec-2-enoyl-[acp] + NADPH + H+ (R04967, EC 2.3.1.85, 1.3.1.-). Catalysed by fatty acid synthase, animal type: FASN; mitochondrial enoyl-[acyl-carrier protein] reductase / trans-2-enoyl-CoA reductase: MECR.
25) Tetradecanoyl-[acp] + Malonyl-[acyl-carrier protein] => 3-Oxohexadecanoyl-[acp]. Tetradecanoyl-[acp] + Malonyl-[acyl-carrier protein] <=> 3-Oxohexadecanoyl-[acp] + CO2 + Acyl-carrier protein (R04968, EC 2.3.1.179, 2.3.1.85). Catalysed by fatty acid synthase, animal type: FASN; 3-oxoacyl-[acyl-carrier-protein] synthase II: OXSM.
26) 3-Oxohexadecanoyl-[acp] <=> (3R)-3-Hydroxypalmitoyl-[acyl-carrier protein]. (3R)-3-Hydroxypalmitoyl-[acyl-carrier protein] + NADP+ <=> 3-Oxohexadecanoyl-[acp] + NADPH + H+ (R04543, EC 2.3.1.85, 1.1.1.-). Catalysed by fatty acid synthase, animal type: FASN; carbonyl reductase 4 / 3-oxoacyl-[acyl-carrier protein] reductase beta subunit: 101111166, CBR4.
27) (3R)-3-Hydroxypalmitoyl-[acyl-carrier protein] <=> trans-Hexadec-2-enoyl-[acp]. (3R)-3-Hydroxypalmitoyl-[acyl-carrier protein] <=> trans-Hexadec-2-enoyl-[acp] + H2O (R04544, EC 2.3.1.85, 4.2.1.-). Catalysed by fatty acid synthase, animal type: FASN; 3-hydroxyacyl-thioester dehydratase, animal type: HTD2.
28) trans-Hexadec-2-enoyl-[acp] <=> Hexadecanoyl-[acp]. Hexadecanoyl-[acp] + NADP+ <=> trans-Hexadec-2-enoyl-[acp] + NADPH + H+ (R04970, EC 2.3.1.85, 1.3.1.-). Catalysed by fatty acid synthase, animal type: FASN; mitochondrial enoyl-[acyl-carrier protein] reductase / trans-2-enoyl-CoA reductase: MECR.

Fatty acid biosynthesis, initiation (module M00082, complete in this genome):
1) Acetyl-CoA <=> Malonyl-CoA. ATP + Acetyl-CoA + HCO3- <=> ADP + Orthophosphate + Malonyl-CoA (R00742, EC 6.4.1.2). Catalysed by acetyl-CoA carboxylase / biotin carboxylase 2: ACACB (101114816); acetyl-CoA carboxylase / biotin carboxylase 1: ACACA (443186).
2) Malonyl-CoA => Malonyl-[acyl-carrier protein]. Malonyl-CoA + Acyl-carrier protein <=> CoA + Malonyl-[acyl-carrier protein] (R01626, EC 2.3.1.39, 2.3.1.85). Catalysed by [acyl-carrier-protein] S-malonyltransferase: MCAT (101116642); fatty acid synthase, animal type: FASN.
3) From the substrate of step 1: Acetyl-CoA => Acetyl-[acyl-carrier protein]. Acetyl-CoA + Acyl-carrier protein <=> CoA + Acetyl-[acyl-carrier protein] (R01624, EC 2.3.1.85). Catalysed by fatty acid synthase, animal type: FASN.
4) Acetyl-[acyl-carrier protein] + Malonyl-[acyl-carrier protein] => Acetoacetyl-[acp]. Reaction R04355 (FASN, OXSM), as in step 1 of module M00083.

Further reactions:
* Hexadecanoic acid => Palmitoyl-CoA. ATP + Hexadecanoic acid + CoA <=> AMP + Palmitoyl-CoA + Diphosphate (R01280, EC 6.2.1.3). Catalysed by long-chain-fatty-acid---CoA ligase: ACSL5 (101121475), ACSL4 (101111781), ACSL1 (101110905), ACSL3 (101120728), ACSL6 (101102389); long-chain-fatty-acid---CoA ligase: ACSBG2 (101110508), ACSBG1 (101121296).
* Acyl-[acyl-carrier protein] + Malonyl-[acyl-carrier protein] => 3-Oxoacyl-[acyl-carrier protein]. Acyl-[acyl-carrier protein] + Malonyl-[acyl-carrier protein] <=> 3-Oxoacyl-[acyl-carrier protein] + CO2 + Acyl-carrier protein (R02768, EC 2.3.1.179). Catalysed by 3-oxoacyl-[acyl-carrier-protein] synthase II: OXSM.
* 3-Oxoacyl-[acyl-carrier protein] <=> (3R)-3-Hydroxyacyl-[acyl-carrier protein]. (3R)-3-Hydroxyacyl-[acyl-carrier protein] + NADP+ <=> 3-Oxoacyl-[acyl-carrier protein] + NADPH + H+ (R02767, EC 1.1.1.-). Catalysed by carbonyl reductase 4 / 3-oxoacyl-[acyl-carrier protein] reductase beta subunit: 101111166, CBR4.
* (3R)-3-Hydroxyacyl-[acyl-carrier protein] <=> trans-2,3-Dehydroacyl-[acyl-carrier protein]. (3R)-3-Hydroxyacyl-[acyl-carrier protein] <=> trans-2,3-Dehydroacyl-[acyl-carrier protein] + H2O (R10208, EC 4.2.1.-). Catalysed by 3-hydroxyacyl-thioester dehydratase, animal type: HTD2.
* trans-2,3-Dehydroacyl-[acyl-carrier protein] <=> Acyl-[acyl-carrier protein]. Acyl-[acyl-carrier protein] + NADP+ <=> trans-2,3-Dehydroacyl-[acyl-carrier protein] + NADPH + H+ (R01404, EC 1.3.1.-). Catalysed by fatty acid synthase, animal type: FASN; mitochondrial enoyl-[acyl-carrier protein] reductase / trans-2-enoyl-CoA reductase: MECR.
* Hexadecanoyl-[acp] + Malonyl-[acyl-carrier protein] => 3-Oxostearoyl-[acp]. Hexadecanoyl-[acp] + Malonyl-[acyl-carrier protein] <=> 3-Oxostearoyl-[acp] + Acyl-carrier protein + CO2 (R07762, EC 2.3.1.179). Catalysed by 3-oxoacyl-[acyl-carrier-protein] synthase II: OXSM.
* Octanoyl-[acp] => Octanoic acid. Octanoyl-[acp] + H2O <=> Acyl-carrier protein + Octanoic acid (R08157, EC 3.1.2.21). Catalysed by medium-chain acyl-[acyl-carrier-protein] hydrolase: OLAH (101116669).
* Decanoyl-[acp] => Decanoic acid. Decanoyl-[acp] + H2O <=> Acyl-carrier protein + Decanoic acid (R08158, EC 3.1.2.21). Catalysed by medium-chain acyl-[acyl-carrier-protein] hydrolase: OLAH.
* Dodecanoyl-[acyl-carrier protein] => Dodecanoic acid. Dodecanoyl-[acyl-carrier protein] + H2O <=> Acyl-carrier protein + Dodecanoic acid (R04014, EC 3.1.2.21). Catalysed by medium-chain acyl-[acyl-carrier-protein] hydrolase: OLAH.
* Tetradecanoyl-[acp] => Tetradecanoic acid. Tetradecanoyl-[acp] + H2O <=> Acyl-carrier protein + Tetradecanoic acid (R08159, EC 3.1.2.14). Catalysed by fatty acid synthase, animal type: FASN.
* Hexadecanoyl-[acp] => Hexadecanoic acid. Hexadecanoyl-[acp] + H2O <=> Acyl-carrier protein + Hexadecanoic acid (R01706, EC 2.3.1.85). Catalysed by fatty acid synthase, animal type: FASN.
* Malonyl-CoA + Acetyl-CoA => Long-chain fatty acid. Acetyl-CoA + n Malonyl-CoA + 2n NADPH + 2n H+ <=> Long-chain fatty acid + n CO2 + 2n NADP+ + (n+1) CoA + n H2O (R05188, EC 2.3.1.85). Catalysed by fatty acid synthase, animal type: FASN.
* Long-chain fatty acid => Long-chain acyl-CoA. ATP + Long-chain fatty acid + CoA <=> AMP + Diphosphate + Long-chain acyl-CoA (R00390, EC 6.2.1.3). Catalysed by long-chain-fatty-acid---CoA ligase: ACSL5, ACSL4, ACSL1, ACSL3, ACSL6; long-chain-fatty-acid---CoA ligase: ACSBG2, ACSBG1.
* Malonate => Malonyl-CoA. ATP + Malonate + CoA <=> AMP + Diphosphate + Malonyl-CoA (R12300, EC 6.2.1.76, 6.2.1.-). Catalysed by malonyl-CoA/methylmalonyl-CoA synthetase: ACSF3 (101109383).
* Long-chain acyl-[acyl-carrier protein] => Long-chain fatty acid. Long-chain acyl-[acyl-carrier protein] + H2O <=> Acyl-carrier protein + Long-chain fatty acid (R12329, EC 3.1.2.21). Catalysed by medium-chain acyl-[acyl-carrier-protein] hydrolase: OLAH.

Other genes on the map:
* HSD17B8 (101116612): (3R)-3-hydroxyacyl-CoA dehydrogenase [K13370; EC 1.1.1.62, 1.1.1.239]

Compounds on the reference map, across all species:
Acetyl-CoA; Malonyl-CoA; Palmitoyl-CoA; Acyl-[acyl-carrier protein]; Acyl-carrier protein; Hexadecanoic acid; Malonate; Long-chain fatty acid; 3-Oxoacyl-[acyl-carrier protein]; trans-2,3-Dehydroacyl-[acyl-carrier protein]; (9Z)-Octadecenoic acid; Oleoyl-[acyl-carrier protein]; Malonyl-[acyl-carrier protein]; (3R)-3-Hydroxyacyl-[acyl-carrier protein]; Octadecanoic acid; Decanoic acid; Dodecanoic acid; Long-chain acyl-CoA; Acetyl-[acyl-carrier protein]; Octadecanoyl-[acyl-carrier protein]; cis-Dec-3-enoyl-[acp]; But-2-enoyl-[acyl-carrier protein]; (3R)-3-Hydroxybutanoyl-[acyl-carrier protein]; (3R)-3-Hydroxydecanoyl-[acyl-carrier protein]; (3R)-3-Hydroxyoctanoyl-[acyl-carrier protein]; (3R)-3-Hydroxypalmitoyl-[acyl-carrier protein]; (3R)-3-Hydroxytetradecanoyl-[acyl-carrier protein]; Dodecanoyl-[acyl-carrier protein]; Acetoacetyl-[acp]; Butyryl-[acp]; 3-Oxohexanoyl-[acp]; (3R)-3-Hydroxyhexanoyl-[acyl-carrier protein]; trans-Hex-2-enoyl-[acp]; Hexanoyl-[acp]; 3-Oxooctanoyl-[acp]; trans-Oct-2-enoyl-[acp]; Octanoyl-[acp]; 3-Oxodecanoyl-[acp]; trans-Dec-2-enoyl-[acp]; Decanoyl-[acp]; 3-Oxododecanoyl-[acp]; (3R)-3-Hydroxydodecanoyl-[acyl-carrier protein]; trans-Dodec-2-enoyl-[acp]; 3-Oxotetradecanoyl-[acp]; trans-Tetradec-2-enoyl-[acp]; Tetradecanoyl-[acp]; 3-Oxohexadecanoyl-[acp]; trans-Hexadec-2-enoyl-[acp]; Hexadecanoyl-[acp]; Octanoic acid; Tetradecanoic acid; (9Z)-Hexadecenoic acid; 3-Oxostearoyl-[acp]; (3R)-3-Hydroxyoctadecanoyl-[acyl-carrier protein]; (2E)-Octadecenoyl-[acp]; Hexadecenoyl-[acyl-carrier protein]; Long-chain acyl-[acyl-carrier protein]; n-7 Unsaturated acyl-[acyl-carrier protein]

Modules complete in this genome:
* beta-Oxidation, acyl-CoA synthesis (M00086)
* Fatty acid biosynthesis, initiation (M00082)
* Fatty acid biosynthesis, elongation (M00083)
* Fatty acid biosynthesis in mitochondria, animals (M00873)

Related pathways:
* Citrate cycle (TCA cycle); Fatty acid elongation; Fatty acid degradation; beta-Alanine metabolism; Glycerolipid metabolism; Glycerophospholipid metabolism; Pyruvate metabolism; Lipoic acid metabolism

References:
* Salas JJ and Ohlrogge JB. Characterization of substrate specificity of plant FatA and FatB acyl-ACP thioesterases. Arch Biochem Biophys 403:25-34 (2002) doi:10.1016/S0003-9861(02)00017-6
* Zhang YM et al. The application of computational methods to explore the diversity and structure of bacterial fatty acid synthase. J Lipid Res 44:1-10 (2003) doi:10.1194/jlr.R200016-JLR200
* Voelker T and Kinney AJ. VARIATIONS IN THE BIOSYNTHESIS OF SEED-STORAGE LIPIDS. Annu Rev Plant Physiol Plant Mol Biol 52:335-361 (2001) doi:10.1146/annurev.arplant.52.1.335
* Barker GC et al. Novel insights into seed fatty acid synthesis and modification pathways from genetic diversity and quantitative trait Loci analysis of the Brassica C genome. Plant Physiol 144:1827-42 (2007) doi:10.1104/pp.107.096172
* Bowman CE and Wolfgang MJ. Role of the malonyl-CoA synthetase ACSF3 in mitochondrial metabolism. Adv Biol Regul 71:34-40 (2019) doi:10.1016/j.jbior.2018.09.002
* Venkatesan R et al. Insights into mitochondrial fatty acid synthesis from the structure of heterotetrameric 3-ketoacyl-ACP reductase/3R-hydroxyacyl-CoA dehydrogenase. Nat Commun 5:4805 (2014) doi:10.1038/ncomms5805
* Hiltunen JK et al. Mitochondrial fatty acid synthesis--an adopted set of enzymes making a pathway of major importance for the cellular metabolism. Prog Lipid Res 49:27-45 (2010) doi:10.1016/j.plipres.2009.08.001
* Kastaniotis AJ et al. Mitochondrial fatty acid synthesis, fatty acids and mitochondrial physiology. Biochim Biophys Acta Mol Cell Biol Lipids 1862:39-48 (2017) doi:10.1016/j.bbalip.2016.08.011
